Gut microbiome atlas model msp_1866, a genome-scale metabolic model of unclassified Clostridium (metagenomic species pangenome msp_1866): subsystems with one or two reactions
The model file names no subsystems; reactions are grouped by the subsystem or pathway that their identifiers have in BiGG, VMH, KEGG or MetaCyc, so a group may be only a fragment of its pathway.

(aminomethyl)phosphonate degradation
- H2O + PPi => 2 Phosphate + 2 H+ in the cytosol. Pyrophosphate phosphohydrolase (EC 3.6.1.1), no gene assigned.

D-Alanine metabolism
- L-Alanine <=> D-Alanine in the cytosol. L-Alanine racemase (EC 5.1.1.1), no gene assigned.
- ATP + 2 D-Alanine => ADP + Phosphate + H+ + Ala-Ala in the cytosol. D-AlanineD-Alanine ligase (ADP-forming) (EC 6.3.2.4), no gene assigned.

Synthesis and degradation of ketone bodies
- HMG-CoA <=> Acetyl-CoA + Acetoacetate in the cytosol. (S)-3-Hydroxy-3-methylglutaryl-CoA acetoacetate-lyase (EC 4.1.3.4), no gene assigned.
- Succinyl-CoA + Acetoacetate <=> Succinate + Acetoacetyl-CoA in the cytosol. Succinyl-CoA:3-oxo-acid CoA-transferase (EC 2.8.3.5), no gene assigned.

Sulfur metabolism
- H2O + 3-phosphoadenylylsulfate => Phosphate + H+ + APS in the cytosol. 3'-Phospho-5'-adenylyl sulfate 3'(2')-phosphohydrolase (EC 3.1.3.7), no gene assigned.

S-methyl-5-thio-alpha-D-ribose 1-phosphate degradation II
- MTTL + O-Acetyl-L-homoserine => Acetate + L-Methionine + H+ in the cytosol. O-Acetyl-L-homoserine acetate-lyase (adding methanethiol) (EC 2.5.1.49, 4.2.99.10), no gene assigned.

Methane metabolism
- ATP + D-fructose-6-phosphate => ADP + D-fructose-1,6-bisphosphate in the cytosol. ATP:D-fructose-6-phosphate 1-phosphotransferase (EC 2.7.1.11), no gene assigned.
- H2O + Formylmethanofuran <=> Formate + Methanofuran in the cytosol. rxn07849 (EC 1.2.99.5), no gene assigned.

beta-Alanine metabolism
- H2O + NAD + 3-Aminopropanal => NADH + 2 H+ + beta-Alanine in the cytosol. beta-Aminopropion aldehyde:NAD+ oxidoreductase (EC 1.2.1.3), no gene assigned.
- Acrylyl-CoA + FADH2 => FAD + Propionyl-CoA in the cytosol. Propanoyl-CoA:(acceptor) 2,3-oxidoreductase (EC 1.3.99.3), no gene assigned.

glycerol degradation V
- Phosphoenolpyruvate + Glycerone => Pyruvate + Glycerone-phosphate in the cytosol. Phosphoenolpyruvate:glycerone phosphotransferase (EC 2.7.1.121), no gene assigned.

Carbon fixation in photosynthetic organisms
- D-fructose-6-phosphate + Glyceraldehyde3-phosphate <=> D-Xylulose5-phosphate + D-Erythrose4-phosphate in the cytosol. D-Fructose 6-phosphate:D-glyceraldehyde-3-phosphate glycolaldehyde (EC 2.2.1.1), no gene assigned.
- Sedoheptulose 1,7-bisphosphate <=> Glycerone-phosphate + D-Erythrose4-phosphate in the cytosol. Sedoheptulose 1,7-bisphosphate D-glyceraldehyde-3-phosphate-lyase (EC 4.1.2.13), no gene assigned.

Fatty acid elongation
- H2O + Palmitoyl-CoA => CoA + H+ + Palmitate in the cytosol. Palmitoyl-CoA hydrolase (EC 3.1.2.2, 3.1.2.22), no gene assigned.

Aminobenzoate degradation
- H2O + Benzoyl phosphate => Phosphate + 2 H+ + Benzoate in the cytosol. Benzoyl phosphate phosphohydrolase (EC 3.6.1.7), no gene assigned.
- 2 H2O + Cyanobenzene <=> NH3 + Benzoate in the cytosol. Nitrile aminohydrolase (EC 3.5.5.1), no gene assigned.

sedoheptulose bisphosphate bypass
- ATP + Sedoheptulose7-phosphate => ADP + Sedoheptulose 1,7-bisphosphate in the cytosol. ATP:Sedoheptulose 7-phosphate 1-phosphotransferase (EC 2.7.1.11), no gene assigned.

L-lysine biosynthesis I
- Pyruvate + L-Aspartate4-semialdehyde => 2 H2O + H+ + Dihydrodipicolinate in the cytosol. L-Aspartate-4-semialdehyde hydro-lyase (adding pyruvate and (EC 4.2.1.52), no gene assigned.

C5-Branched dibasic acid metabolism
- Succinyl-CoA + Itaconate <=> Succinate + Itaconyl-CoA in the cytosol. Succinyl-CoA:citramalate CoA-transferase (EC 2.8.3.7), no gene assigned.

Ascorbate and aldarate metabolism
- 2 H2O + NAD + Glucurone => NADH + 3 H+ + D-Glucarate in the cytosol. D-Glucuronolactone:NAD+ oxidoreductase (EC 1.2.1.3), no gene assigned.
- L-Ascorbate + H+ + Protein N-pros-phosphohistidine => Protein histidine + L-Ascorbate 6-phosphate in the cytosol. rxn07486 (EC 2.7.1.69), no gene assigned.

Biotin metabolism
- ATP + CO2 + 7-8-Diaminononanoate => ADP + Phosphate + 3 H+ + Dethiobiotin in the cytosol. 7,8-Diaminononanoate:carbon-dioxide cyclo-ligase (EC 6.3.3.3), no gene assigned.
- L-Alanine + H+ + Pimeloyl-CoA => CoA + CO2 + 8-Amino-7-oxononanoate in the cytosol. 6-Carboxyhexanoyl-CoA:L-alanine C-carboxyhexanoyltransferase (EC 2.3.1.47), no gene assigned.

superpathway of seleno-compound metabolism
- O-Acetyl-L-serine + Selenide <=> Acetate + H+ + Selenocysteine in the cytosol. O3-Acetyl-L-serine acetate-lyase (adding hydrogen sulfide) (EC 2.5.1.47), no gene assigned.

Valine, leucine and isoleucine degradation
- H2O + NAD + 3-Oxo-2-methylpropanoate => NADH + 2 H+ + Methylmalonate in the cytosol. (S)-Methylmalonate semialdehyde:NAD+ oxidoreductase (EC 1.2.1.3), no gene assigned.
- FADH2 + Dimethylacryloyl-CoA => FAD + Isovaleryl-CoA in the cytosol. 3-Methylbutanoyl-CoA:(acceptor) 2,3-oxidoreductase (EC 1.3.99.3, 1.3.99.10), no gene assigned.

Steroid hormone biosynthesis
- H2O + Estrone 3-sulfate => Sulfate + H+ + Estrone in the cytosol. Estrone 3-sulfate sulfohydrolase (EC 3.1.6.1), no gene assigned.

lactose degradation II
- H2O + 3-Ketolactose => beta-D-Glucose + 3-Keto-beta-D-galactose in the cytosol. 3-Ketolactose galactohydrolase (EC 3.2.1.23), no gene assigned.

Phenylpropanoid biosynthesis
- H2O + beta-D-Glucosyl-2-coumarinate => D-Glucose + 2-Coumarinate in the cytosol. beta-D-Glucosyl-2-coumarinate glucohydrolase (EC 3.2.1.21), no gene assigned.

acetyl-CoA fermentation to butanoate II
- NADPH + H+ + Acetoacetyl-CoA => NADP + 3-Hydroxybutanoyl-CoA in the cytosol. (S)-3-Hydroxybutanoyl-CoA:NADP+ oxidoreductase (EC 1.1.1.157), no gene assigned.

Butirosin and neomycin biosynthesis
- NADH + FMN + H+ => NAD + FMNH2 in the cytosol. FMNH2:NAD+ oxidoreductase (EC 1.5.1.29), no gene assigned.
- NADPH + FMN + H+ => NADP + FMNH2 in the cytosol. FMNH2:NADP+ oxidoreductase (EC 1.5.1.29), no gene assigned.

Limonene and pinene degradation
- H2O + NAD + Perillaldehyde => NADH + 2 H+ + Perillic acid in the cytosol. Aldehyde:NAD+ oxidoreductase (EC 1.2.1.3), no gene assigned.

Isoflavonoid biosynthesis
- NADPH + H+ + 2'-Hydroformononetin <=> NADP + Vestitone in the cytosol. vestitone:NADP+ oxidoreductase (EC 1.3.1.45), no gene assigned.

Biosynthesis of ansamycins
- ribose-5-phosphate + Aminofructose 6-phosphate => Sedoheptulose7-phosphate + Iminoerythrose 4-phosphate in the cytosol. sedoheptulose-7-phosphate:D-glyceraldehyde-3-phosphate (EC 2.2.1.1), no gene assigned.

Naphthalene degradation
- NADH + H+ + 1-Naphthaldehyde => NAD + 1-Naphthalenemethanol in the cytosol. alcohol:NAD+ oxidoreductase (EC 1.1.1.1), no gene assigned.
- NADH + H+ + 2-Naphthaldehyde => NAD + (2-Naphthyl)methanol in the cytosol. alcohol:NAD+ oxidoreductase (EC 1.1.1.1), no gene assigned.

Caprolactam degradation
- FADH2 + 5-Carboxy-2-pentenoyl-CoA => FAD + Adipyl-CoA in the cytosol. dicarboxylate acyl-coa dehydrogenase (c6:0) (EC 1.3.99.-), no gene assigned.

long-chain fatty acid activation
- ATP + CoA + H+ + Myristic acid => PPi + AMP + Myristoyl-CoA in the cytosol. fatty-acid--CoA ligase (tetradecanoate) (EC 6.2.1.3), no gene assigned.

Glycosphingolipid biosynthesis - ganglio series
- H2O + GM2 => N-Acetyl-D-chondrosamine + GM3 in the cytosol. N-Acetyl-D-galactosaminyl-(N-acetylneuraminyl)-D-galactosyl-D- (EC 3.2.1.52), no gene assigned.

Penicillin and cephalosporin biosynthesis
- H2O + Penam => H+ + Penicilloic acid in the cytosol. Penicillin hydrolase (EC 3.5.2.6), no gene assigned.

hypusine biosynthesis
- NADH + 2 H+ + Dehydrospermidine => NAD + Spermidine in the cytosol. rxn07308 (EC 2.5.1.46), no gene assigned.

UREA CYCLE
- 2 ATP + NH3 + H2CO3 => 2 ADP + Phosphate + H+ + Carbamoylphosphate in the cytosol. rxn07456 (EC 6.3.5.5), no gene assigned.

vancomycin resistance I
- H2O + Ala-Ala <=> 2 D-Alanine in the cytosol. D-Ala-D-Ala dipeptidase (EC 3.4.13.22, 3.4.17.14), no gene assigned.

Styrene degradation
- NH3 + PACT => 2 H2O + H+ + Benzyl cyanide in the cytosol. phenylacetonitrile aminohydrolase (EC 3.5.5.1), no gene assigned.

superpathway of fatty acid biosynthesis II (plant)
- NADH + H+ + (2E)-Hexadecenoyl-[acp] => NAD + Palmitoyl-ACP in the cytosol. enoyl-[acyl-carrier-protein] reductase (NADH) (n-C16:0) (EC 1.3.1.9), no gene assigned.

superpathway of branched chain amino acid biosynthesis
- NADPH + H+ + 2-Aceto-2-hydroxybutanoate => NADP + 2,3-Dihydroxy-3-methylvalerate in the cytosol. ketol-acid reductoisomerase (2-Acetolactate) (EC 1.1.1.86), no gene assigned.

superpathway of phospholipid biosynthesis I (bacteria)
- Glycerol-3-phosphate + strcoa => CoA + 1-octadecanoyl-sn-glycerol 3-phosphate in the cytosol. stearoyl-glycerol-3-phosphate O-acyltransferase (EC 2.3.1.15), no gene assigned.

Phosphonate and phosphinate metabolism
- Acetyl-CoA + Demethylphosphinothricin <=> CoA + N-Adpt in the cytosol. acetyl-CoA:demethylphosphinothricin N-acetyltransferase (EC 2.3.1.-, 2.3.1.183), no gene assigned.

ketogluconate metabolism
- NADP + L-Sorbosonate <=> NADPH + H+ + 2,5-diketo-D-gluconate in the cytosol. 2-dehydro-L-idonate:NADP+ 5-oxidoreductase (EC 1.1.1.274), no gene assigned.

ATP biosynthesis
- ADP [cytosol] + Phosphate [cytosol] + 4 H+ [extracellularC] => H2O [cytosol] + ATP [cytosol] + 3 H+ [cytosol]. ATP synthase (four protons for one ATP) (periplasm) (EC 3.6.3.14, 7.1.2.2), no gene assigned.

L-leucine degradation I
- ADP + Phosphate + Isovaleryl-CoA => ATP + CoA + Isovaleric acid in the cytosol. 4-Methyl-2-oxopentanoate:NAD+ oxidoreductase (EC 1.2.1.25), no gene assigned.